Phytohormone action > gibberellin > perception and signal transduction > signal transducer (DELLA)
Physcomitrium patens, MapMan bin assignment (MapMan store resource 542)

Identifier: 11.6.2.2
Parent bin: Phytohormone action > gibberellin > perception and signal transduction

Genes assigned to this bin (4):
- pp3c2_21080v3.1
- pp3c1_15680v3.1
- pp3c19_8310v3.1
- pp3c22_7230v3.1
